Purine metabolism - Brevundimonas intermedia
KEGG pathway bir00230
Organism: Brevundimonas intermedia (Prokaryotes > Bacteria > Alphaproteobacteria > Brevundimonas)
Genes are placed on KEGG's reference pathway by orthology. The organism may not use every step.
Only part of this genome's gene assignments is listed here.
Class: Metabolism > Nucleotide metabolism

De novo purine biosynthesis, PRPP + glutamine => IMP (module M00048, complete in this genome):
1. 5-Phospho-alpha-D-ribose 1-diphosphate + L-Glutamine => 5-Phosphoribosylamine. 5-Phosphoribosylamine + Diphosphate + L-Glutamate <=> L-Glutamine + 5-Phospho-alpha-D-ribose 1-diphosphate + H2O (R01072, EC 2.4.2.14). Catalysed by amidophosphoribosyltransferase: purF (ACETKC_10480).
2. 5-Phosphoribosylamine => 5'-Phosphoribosylglycinamide. ATP + 5-Phosphoribosylamine + Glycine <=> ADP + Orthophosphate + 5'-Phosphoribosylglycinamide (R04144, EC 6.3.4.13). Catalysed by phosphoribosylamine---glycine ligase: purD (ACETKC_05075).
3. 5'-Phosphoribosylglycinamide => 5'-Phosphoribosyl-N-formylglycinamide. 10-Formyltetrahydrofolate + 5'-Phosphoribosylglycinamide <=> Tetrahydrofolate + 5'-Phosphoribosyl-N-formylglycinamide (R04325, EC 2.1.2.2). Catalysed by phosphoribosylglycinamide formyltransferase 1: purN (ACETKC_06105).
4. 5'-Phosphoribosyl-N-formylglycinamide => 2-(Formamido)-N1-(5'-phosphoribosyl)acetamidine. ATP + 5'-Phosphoribosyl-N-formylglycinamide + L-Glutamine + H2O <=> ADP + Orthophosphate + 2-(Formamido)-N1-(5'-phosphoribosyl)acetamidine + L-Glutamate (R04463, EC 6.3.5.3). Catalysed by phosphoribosylformylglycinamidine synthase subunit PurS: purS (ACETKC_04220); phosphoribosylformylglycinamidine synthase subunit PurQ / glutaminase: purQ (ACETKC_04195); phosphoribosylformylglycinamidine synthase subunit PurL: purL (ACETKC_04135).
5. 2-(Formamido)-N1-(5'-phosphoribosyl)acetamidine => Aminoimidazole ribotide. ATP + 2-(Formamido)-N1-(5'-phosphoribosyl)acetamidine <=> ADP + Orthophosphate + Aminoimidazole ribotide (R04208, EC 6.3.3.1). Catalysed by phosphoribosylformylglycinamidine cyclo-ligase: purM (ACETKC_06110).
6. Aminoimidazole ribotide => 5-Carboxyamino-1-(5-phospho-D-ribosyl)imidazole. ATP + Aminoimidazole ribotide + HCO3- <=> ADP + Orthophosphate + 5-Carboxyamino-1-(5-phospho-D-ribosyl)imidazole (R07404, EC 6.3.4.18). Catalysed by 5-(carboxyamino)imidazole ribonucleotide synthase: ACETKC_10920.
7. 5-Carboxyamino-1-(5-phospho-D-ribosyl)imidazole <=> 1-(5-Phospho-D-ribosyl)-5-amino-4-imidazolecarboxylate (R07405, EC 5.4.99.18). Catalysed by 5-(carboxyamino)imidazole ribonucleotide mutase: purE (ACETKC_10925).
8. 1-(5-Phospho-D-ribosyl)-5-amino-4-imidazolecarboxylate <=> 1-(5'-Phosphoribosyl)-5-amino-4-(N-succinocarboxamide)-imidazole. ATP + 1-(5-Phospho-D-ribosyl)-5-amino-4-imidazolecarboxylate + L-Aspartate <=> ADP + Orthophosphate + 1-(5'-Phosphoribosyl)-5-amino-4-(N-succinocarboxamide)-imidazole (R04591, EC 6.3.2.6). Catalysed by phosphoribosylaminoimidazole-succinocarboxamide synthase: purC (ACETKC_04225).
9. 1-(5'-Phosphoribosyl)-5-amino-4-(N-succinocarboxamide)-imidazole <=> 1-(5'-Phosphoribosyl)-5-amino-4-imidazolecarboxamide. 1-(5'-Phosphoribosyl)-5-amino-4-(N-succinocarboxamide)-imidazole <=> Fumarate + 1-(5'-Phosphoribosyl)-5-amino-4-imidazolecarboxamide (R04559, EC 4.3.2.2). Catalysed by adenylosuccinate lyase: purB (ACETKC_04255).
10. 1-(5'-Phosphoribosyl)-5-amino-4-imidazolecarboxamide => 1-(5'-Phosphoribosyl)-5-formamido-4-imidazolecarboxamide. 10-Formyltetrahydrofolate + 1-(5'-Phosphoribosyl)-5-amino-4-imidazolecarboxamide <=> Tetrahydrofolate + 1-(5'-Phosphoribosyl)-5-formamido-4-imidazolecarboxamide (R04560, EC 2.1.2.3). Catalysed by phosphoribosylaminoimidazolecarboxamide formyltransferase / IMP cyclohydrolase: purH (ACETKC_16895).
11. 1-(5'-Phosphoribosyl)-5-formamido-4-imidazolecarboxamide <=> IMP. IMP + H2O <=> 1-(5'-Phosphoribosyl)-5-formamido-4-imidazolecarboxamide (R01127, EC 3.5.4.10). Catalysed by phosphoribosylaminoimidazolecarboxamide formyltransferase / IMP cyclohydrolase: purH.

Adenine ribonucleotide degradation, AMP => Urate (module M00958, complete in this genome):
1. AMP => IMP. Reaction R00181.
2. IMP => Inosine. IMP + H2O <=> Inosine + Orthophosphate (R01126, EC 3.1.3.5). Catalysed by 5'/3'-nucleotidase: surE (ACETKC_10295).
3. From the substrate of step 1: AMP => Adenosine. AMP + H2O <=> Adenosine + Orthophosphate (R00183, EC 3.1.3.5). Catalysed by 5'/3'-nucleotidase: surE.
4. Adenosine => Inosine. Adenosine + H2O <=> Inosine + Ammonia (R01560, EC 3.5.4.4). Catalysed by purine-nucleoside/S-methyl-5'-thioadenosine phosphorylase / adenosine deaminase: pgeF (ACETKC_13370).
5. Inosine <=> Hypoxanthine. Inosine + Orthophosphate <=> Hypoxanthine + alpha-D-Ribose 1-phosphate (R01863, EC 2.4.2.1). Catalysed by purine-nucleoside/S-methyl-5'-thioadenosine phosphorylase / adenosine deaminase: pgeF.
6. Hypoxanthine => Xanthine. Hypoxanthine + NAD+ + H2O <=> Xanthine + NADH + H+ (R01768, EC 1.17.1.4). Catalysed by xanthine dehydrogenase YagR molybdenum-binding subunit: paoC (ACETKC_07375); xanthine dehydrogenase YagS FAD-binding subunit: ACETKC_07370; xanthine dehydrogenase YagT iron-sulfur-binding subunit: paoA (ACETKC_07365).
7. Xanthine => Urate. Xanthine + NAD+ + H2O <=> Urate + NADH + H+ (R02103, EC 1.17.1.4). Catalysed by xanthine dehydrogenase YagR molybdenum-binding subunit: paoC; xanthine dehydrogenase YagS FAD-binding subunit: ACETKC_07370; xanthine dehydrogenase YagT iron-sulfur-binding subunit: paoA.

Guanine ribonucleotide biosynthesis, IMP => GDP,GTP (module M00050, complete in this genome):
1. IMP => Xanthosine 5'-phosphate. IMP + NAD+ + H2O <=> Xanthosine 5'-phosphate + NADH + H+ (R01130, EC 1.1.1.205). Catalysed by IMP dehydrogenase: guaB (ACETKC_12035).
2. Xanthosine 5'-phosphate => GMP. ATP + Xanthosine 5'-phosphate + Ammonia <=> AMP + Diphosphate + GMP (R01230, EC 6.3.5.2). Catalysed by GMP synthase (glutamine-hydrolysing): guaA (ACETKC_12015). Alternatively: ATP + Xanthosine 5'-phosphate + L-Glutamine + H2O <=> AMP + Diphosphate + GMP + L-Glutamate (R01231, EC 6.3.5.2). Catalysed by GMP synthase (glutamine-hydrolysing): guaA.
3. GMP <=> GDP. ATP + GMP <=> ADP + GDP (R00332, EC 2.7.4.8). Catalysed by guanylate kinase: gmk (ACETKC_08570).
4. GDP <=> GTP. ATP + GDP <=> ADP + GTP (R00330, EC 2.7.4.6). Catalysed by nucleoside-diphosphate kinase: ndk (ACETKC_06090).

Adenine ribonucleotide biosynthesis, IMP => ADP,ATP (module M00049, complete in this genome):
1. IMP => N6-(1,2-Dicarboxyethyl)-AMP. Reaction R01135.
2. N6-(1,2-Dicarboxyethyl)-AMP => AMP. N6-(1,2-Dicarboxyethyl)-AMP <=> Fumarate + AMP (R01083, EC 4.3.2.2). Catalysed by adenylosuccinate lyase: purB.
3. AMP <=> ADP. Reaction R00127 or R00333.
4. ADP <=> ATP. ATP + NDP <=> ADP + Nucleoside triphosphate (R00331, EC 2.7.4.6). Catalysed by nucleoside-diphosphate kinase: ndk.

Guanine ribonucleotide degradation, GMP => Urate (module M00959, partly present):
1. GMP => Guanosine. GMP + H2O <=> Guanosine + Orthophosphate (R01227, EC 3.1.3.5). Catalysed by 5'/3'-nucleotidase: surE.
2. Guanosine <=> Guanine. Guanosine + Orthophosphate <=> Guanine + alpha-D-Ribose 1-phosphate (R02147, EC 2.4.2.1). Catalysed by purine-nucleoside/S-methyl-5'-thioadenosine phosphorylase / adenosine deaminase: pgeF.
3. Guanine => Xanthine. Reaction R01676.
4. Xanthine => Urate. Reaction R02103 (paoC, ACETKC_07370, paoA), as in step 7 of module M00958.

Further reactions:
  dADP <=> dATP. ATP + dADP <=> ADP + dATP (R01137, EC 2.7.4.6). Catalysed by nucleoside-diphosphate kinase: ndk.
  dAMP <=> Deoxyadenosine. dAMP + H2O <=> Deoxyadenosine + Orthophosphate (R02088, EC 3.1.3.5). Catalysed by 5'/3'-nucleotidase: surE.
  Adenosine <=> Adenine. Adenosine + Orthophosphate <=> Adenine + alpha-D-Ribose 1-phosphate (R01561, EC 2.4.2.1). Catalysed by purine-nucleoside/S-methyl-5'-thioadenosine phosphorylase / adenosine deaminase: pgeF.
  Xanthosine 5'-phosphate => Xanthosine. Xanthosine 5'-phosphate + H2O <=> Xanthosine + Orthophosphate (R02719, EC 3.1.3.5). Catalysed by 5'/3'-nucleotidase: surE.
  ATP => AMP. ATP + H2O <=> AMP + Diphosphate (R00087, EC 3.6.1.9). Catalysed by nucleoside triphosphate diphosphatase: mazG (ACETKC_09535).
  dGDP <=> dGTP. ATP + dGDP <=> ADP + dGTP (R01857, EC 2.7.4.6). Catalysed by nucleoside-diphosphate kinase: ndk.
  dGTP => dGMP. dGTP + H2O <=> dGMP + Diphosphate (R01855, EC 3.6.1.-). Catalysed by XTP/dITP diphosphohydrolase: rdgB (ACETKC_00425).
  dGMP <=> Deoxyguanosine. dGMP + H2O <=> Deoxyguanosine + Orthophosphate (R01968, EC 3.1.3.5). Catalysed by 5'/3'-nucleotidase: surE.
  dGMP <=> dGDP. ATP + dGMP <=> ADP + dGDP (R02090, EC 2.7.4.8). Catalysed by guanylate kinase: gmk.
  N6-Succino-2-amino-2'-deoxyadenylate => dZMP. N6-Succino-2-amino-2'-deoxyadenylate <=> dZMP + Fumarate (R12851, EC 4.3.2.2). Catalysed by adenylosuccinate lyase: purB.
  dZMP => dZDP. dZMP + ATP <=> dZDP + ADP (R12852, EC 2.7.4.8). Catalysed by guanylate kinase: gmk.
  dZDP => dZTP. dZDP + ATP <=> dZTP + ADP (R12853, EC 2.7.4.6). Catalysed by nucleoside-diphosphate kinase: ndk.
  GTP => GMP. GTP + H2O <=> GMP + Diphosphate (R00426, EC 3.6.1.9). Catalysed by nucleoside triphosphate diphosphatase: mazG.
  GTP => Guanosine 3'-diphosphate 5'-triphosphate. ATP + GTP <=> AMP + Guanosine 3'-diphosphate 5'-triphosphate (R00429, EC 2.7.6.5). Catalysed by GTP diphosphokinase / guanosine-3',5'-bis(diphosphate) 3'-diphosphatase: ACETKC_09010.
  Guanosine 3'-diphosphate 5'-triphosphate <=> Guanosine 3',5'-bis(diphosphate). Guanosine 3'-diphosphate 5'-triphosphate + H2O <=> Guanosine 3',5'-bis(diphosphate) + Orthophosphate (R03409, EC 3.6.1.11, 3.6.1.40). Catalysed by exopolyphosphatase / guanosine-5'-triphosphate,3'-diphosphate pyrophosphatase: ACETKC_06125.
  Guanosine 3',5'-bis(diphosphate) <=> GDP. Guanosine 3',5'-bis(diphosphate) + H2O <=> GDP + Diphosphate (R00336, EC 3.1.7.2). Catalysed by GTP diphosphokinase / guanosine-3',5'-bis(diphosphate) 3'-diphosphatase: ACETKC_09010.
  IDP <=> ITP. ATP + IDP <=> ADP + ITP (R00722, EC 2.7.4.6). Catalysed by nucleoside-diphosphate kinase: ndk.
  ITP => IMP. ITP + H2O <=> IMP + Diphosphate (R00720, EC 3.6.1.66). Catalysed by XTP/dITP diphosphohydrolase: rdgB; nucleoside triphosphate diphosphatase: mazG.
  alpha-D-Ribose 1-phosphate <=> D-Ribose 5-phosphate (R01057, EC 5.4.2.2). Catalysed by phosphoglucomutase: pgm (ACETKC_14065).
  XTP => Xanthosine 5'-phosphate. XTP + H2O <=> Xanthosine 5'-phosphate + Diphosphate (R02720, EC 3.6.1.66). Catalysed by XTP/dITP diphosphohydrolase: rdgB.
  dIDP <=> dITP. ATP + dIDP <=> ADP + dITP (R03530, EC 2.7.4.6). Catalysed by nucleoside-diphosphate kinase: ndk.
  dITP => 2'-Deoxyinosine 5'-phosphate. dITP + H2O <=> 2'-Deoxyinosine 5'-phosphate + Diphosphate (R03531, EC 3.6.1.66). Catalysed by XTP/dITP diphosphohydrolase: rdgB.
  3'-AMP => Adenosine. 3'-AMP + H2O <=> Adenosine + Orthophosphate (R01562, EC 3.1.3.6). Catalysed by 5'/3'-nucleotidase: surE.
  Guanosine 3'-phosphate => Guanosine. Guanosine 3'-phosphate + H2O <=> Guanosine + Orthophosphate (R02148, EC 3.1.3.6). Catalysed by 5'/3'-nucleotidase: surE.
  Sulfate => Adenylyl sulfate. ATP + Sulfate <=> Diphosphate + Adenylyl sulfate (R00529, EC 2.7.7.4). Catalysed by bifunctional enzyme CysN/CysC: cysN (ACETKC_04445); sulfate adenylyltransferase subunit 2: cysD (ACETKC_04440).
  Adenylyl sulfate => 3'-Phosphoadenylyl sulfate. ATP + Adenylyl sulfate <=> ADP + 3'-Phosphoadenylyl sulfate (R00509, EC 2.7.1.25). Catalysed by bifunctional enzyme CysN/CysC: cysN.

Modules complete in this genome:
  De novo purine biosynthesis, PRPP + glutamine => IMP (M00048)
  Adenine ribonucleotide biosynthesis, IMP => ADP,ATP (M00049)
  Guanine ribonucleotide biosynthesis, IMP => GDP,GTP (M00050)
  Adenine ribonucleotide degradation, AMP => Urate (M00958)
